A KEGG organism pathway
Organism: Strigops habroptila (Kakapo) (Eukaryotes > Animals > Birds > Psittaciformes)
Genes are placed on KEGG's reference pathway by orthology. The organism may not use every step.

## Reaction sequence 1
(1) Uracil <=> 5,6-Dihydrouracil. 5,6-Dihydrouracil + NADP+ <=> Uracil + NADPH + H+ (R00978, EC 1.3.1.2). Catalysed by dihydropyrimidine dehydrogenase (NADP+): DPYD (115611387).
(2) 5,6-Dihydrouracil <=> 3-Ureidopropionate. 5,6-Dihydrouracil + H2O <=> 3-Ureidopropionate (R02269, EC 3.5.2.2). Catalysed by dihydropyrimidinase: DPYS (115615640).
(3) 3-Ureidopropionate <=> beta-Alanine. 3-Ureidopropionate + H2O <=> beta-Alanine + CO2 + Ammonia (R00905, EC 3.5.1.6). Catalysed by beta-ureidopropionase: UPB1 (115614478).
(4) New starting compound: Thymine => (R)-5,6-Dihydrothymine. (R)-5,6-Dihydrothymine + NADP+ <=> Thymine + NADPH + H+ (R01415, EC 1.3.1.2). Catalysed by dihydropyrimidine dehydrogenase (NADP+): DPYD.
(5) (R)-5,6-Dihydrothymine => (R)-3-Ureidoisobutyrate. (R)-5,6-Dihydrothymine + H2O <=> (R)-3-Ureidoisobutyrate (R03055, EC 3.5.2.2). Catalysed by dihydropyrimidinase: DPYS.
(6) (R)-3-Ureidoisobutyrate => (R)-3-Amino-2-methylpropanoate. (R)-3-Ureidoisobutyrate + H2O <=> (R)-3-Amino-2-methylpropanoate + CO2 + Ammonia (R04666, EC 3.5.1.6). Catalysed by beta-ureidopropionase: UPB1.

## Reaction sequence 2 (genes listed for only part of it)
(1) Propanoyl-CoA <=> Propenoyl-CoA. Electron-transferring flavoprotein + Propanoyl-CoA <=> Reduced electron-transferring flavoprotein + Propenoyl-CoA (R04432, EC 1.3.8.1). Catalysed by butyryl-CoA dehydrogenase: ACADS (115614826). Alternatively: Propanoyl-CoA + Oxygen <=> Propenoyl-CoA + Hydrogen peroxide (R12356, EC 1.3.3.6). Catalysed by acyl-CoA oxidase: ACOX3 (115610399), ACOX1 (115616493).
(2) Propenoyl-CoA <=> 3-Hydroxypropionyl-CoA. 3-Hydroxypropionyl-CoA <=> Propenoyl-CoA + H2O (R03045, EC 4.2.1.17). Catalysed by enoyl-CoA hydratase: ECHS1 (115608053); enoyl-CoA hydratase / 3-hydroxyacyl-CoA dehydrogenase / 3,2-trans-enoyl-CoA isomerase: EHHADH (115611825); enoyl-CoA hydratase / long-chain 3-hydroxyacyl-CoA dehydrogenase: HADHA (115609413).
(3) 3-Hydroxypropionyl-CoA <=> 3-Hydroxypropanoate. 3-Hydroxypropanoate + CoA <=> 3-Hydroxypropionyl-CoA + H2O (R03158, EC 3.1.2.4). Catalysed by 3-hydroxyisobutyryl-CoA hydrolase: HIBCH (115608240).
(4) 3-Hydroxypropanoate <=> 3-Oxopropanoate. Reaction R01608. No gene is listed for this step.
(5) 3-Oxopropanoate => Acetyl-CoA. 3-Oxopropanoate + CoA + NAD+ <=> Acetyl-CoA + CO2 + NADH + H+ (R00705, EC 1.2.1.18, 1.2.1.27). Catalysed by malonate-semialdehyde dehydrogenase (acetylating) / methylmalonate-semialdehyde dehydrogenase: ALDH6A1 (115606054). Alternatively: 3-Oxopropanoate + CoA + NADP+ <=> Acetyl-CoA + CO2 + NADPH + H+ (R00706, EC 1.2.1.18). Catalysed by malonate-semialdehyde dehydrogenase (acetylating) / methylmalonate-semialdehyde dehydrogenase: ALDH6A1.

## Further reactions
- beta-Alanine <=> 3-Oxopropanoate. beta-Alanine + 2-Oxoglutarate <=> 3-Oxopropanoate + L-Glutamate (R00908, EC 2.6.1.19). Catalysed by 4-aminobutyrate aminotransferase / (S)-3-amino-2-methylpropionate transaminase: ABAT (115606015).
- beta-Alanine <=> beta-Alanyl-L-lysine. ATP + L-Lysine + beta-Alanine <=> ADP + Orthophosphate + beta-Alanyl-L-lysine (R00910, EC 6.3.2.11). Catalysed by carnosine synthase: CARNS1 (115607024).
- beta-Alanine => beta-Alanyl-L-arginine. ATP + L-Arginine + beta-Alanine <=> ADP + Orthophosphate + beta-Alanyl-L-arginine (R00912, EC 6.3.2.11). Catalysed by carnosine synthase: CARNS1.
- beta-Alanine => Carnosine. ATP + L-Histidine + beta-Alanine <=> ADP + Orthophosphate + Carnosine (R01164, EC 6.3.2.11). Catalysed by carnosine synthase: CARNS1.
- Carnosine => beta-Alanine + L-Histidine. Carnosine + H2O <=> beta-Alanine + L-Histidine (R01166, EC 3.4.13.18, 3.4.13.20). Catalysed by beta-Ala-His dipeptidase: CNDP1 (115611334); cytosolic nonspecific dipeptidase: CNDP2 (115613590).
- beta-Alanine => beta-Alanyl-N(pi)-methyl-L-histidine. ATP + N(pi)-Methyl-L-histidine + beta-Alanine <=> ADP + Orthophosphate + beta-Alanyl-N(pi)-methyl-L-histidine (R03286, EC 6.3.2.11). Catalysed by carnosine synthase: CARNS1.
- beta-Alanyl-N(pi)-methyl-L-histidine => beta-Alanine. beta-Alanyl-N(pi)-methyl-L-histidine + H2O <=> beta-Alanine + N(pi)-Methyl-L-histidine (R03288, EC 3.4.13.20). Catalysed by beta-Ala-His dipeptidase: CNDP1.
- L-Aspartate => beta-Alanine. L-Aspartate <=> beta-Alanine + CO2 (R00489, EC 4.1.1.11, 4.1.1.15). Catalysed by glutamate decarboxylase: GAD2 (115608608), GAD1 (115609088); sulfinoalanine decarboxylase / aspartate 1-decarboxylase: GADL1 (115615531).
- Malonyl-CoA => Acetyl-CoA. Malonyl-CoA <=> Acetyl-CoA + CO2 (R00233, EC 4.1.1.9). Catalysed by malonyl-CoA decarboxylase: MLYCD (115600634).
- Spermine => Spermidine + 3-Aminopropanal. Spermine + Oxygen + H2O <=> Spermidine + 3-Aminopropanal + Hydrogen peroxide (R09076, EC 1.5.3.16). Catalysed by spermine oxidase: SMOX (115610743).
- 3-Aminopropanal => beta-Alanine. 3-Aminopropanal + NAD+ + H2O <=> beta-Alanine + NADH + H+ (R00904, EC 1.2.1.3, 1.2.1.5). Catalysed by aldehyde dehydrogenase (NAD+): ALDH3A2 (115602004), ALDH2 (115614760); aldehyde dehydrogenase (NAD(P)+): ALDH3B1 (115606958), 115606964; aldehyde dehydrogenase family 9 member A1: ALDH9A1 (115611874); aldehyde dehydrogenase family 7 member A1: ALDH7A1 (115619661).
- 4-Aminobutyraldehyde => 4-Aminobutanoate. 4-Aminobutyraldehyde + NAD+ + H2O <=> 4-Aminobutanoate + NADH + H+ (R02549, EC 1.2.1.3). Catalysed by aldehyde dehydrogenase (NAD+): ALDH3A2, ALDH2; aldehyde dehydrogenase family 9 member A1: ALDH9A1; aldehyde dehydrogenase family 7 member A1: ALDH7A1.
- 1,3-Diaminopropane => 3-Aminopropanal. 1,3-Diaminopropane + Oxygen + H2O <=> 3-Aminopropanal + Ammonia + Hydrogen peroxide (R03139, EC 1.4.3.21). Catalysed by primary-amine oxidase: 115617634, 115617635.

## Compounds on the reference map, across all species
Acetyl-CoA; L-Aspartate; Malonyl-CoA; beta-Alanine; Propanoyl-CoA; Uracil; L-Histidine; 3-Oxopropanoate; Spermidine; 4-Aminobutanoate; Malonate; Carnosine; 5,6-Dihydrouracil; 4-Aminobutyraldehyde; Spermine; Propynoate; Pantothenate; Propenoyl-CoA; 1,3-Diaminopropane; 3-Hydroxypropanoate; N-Acetyl-beta-alanine; beta-Alanyl-N(pi)-methyl-L-histidine; beta-Alanyl-CoA; 3-Ureidopropionate; D-4'-Phosphopantothenate; Quinolinate; beta-Alanyl-L-arginine; beta-Alanyl-L-lysine; 3-Aminopropanal; 3-Hydroxypropionyl-CoA; beta-Nitropropanoate; 3-Aminopropiononitrile

The pathway described above: beta-Alanine metabolism - Strigops habroptila (Kakapo)
KEGG pathway shab00410
Class: Metabolism > Metabolism of other amino acids

## Modules complete in this genome
- Pyrimidine degradation, uracil => beta-alanine, thymine => 3-aminoisobutanoate (M00046)

## Related pathways
- Fatty acid biosynthesis; Pyrimidine metabolism; Alanine, aspartate and glutamate metabolism; Arginine and proline metabolism; Propanoate metabolism; Pantothenate and CoA biosynthesis
